One subsystem of EMBL GEMs Shewanella japonica KCTC 22435, a genome-scale metabolic model of Shewanella japonica KCTC 22435: 3 reactions and 2 genes.
The model file names no subsystems; reactions are grouped by the subsystem or pathway that their identifiers have in BiGG, VMH, KEGG or MetaCyc, so a group may be only a fragment of its pathway.

- ATP + (R)-Glycerate => 3-Phospho-D-glycerate + ADP + H+ in the cytosol. Glycerate kinase (EC 2.7.1.31), encoded by WP_080915406.1.
- Glyoxylate + H+ + Nicotinamide adenine dinucleotide - reduced => Glycolate + Nicotinamide adenine dinucleotide in the cytosol. Glycolate dehydrogenase (NAD) (EC 1.1.1.79), encoded by WP_080916819.1.
- Glyoxylate + H+ + Nicotinamide adenine dinucleotide phosphate - reduced => Glycolate + Nicotinamide adenine dinucleotide phosphate in the cytosol. Glycolate dehydrogenase (NADP) (EC 1.1.1.79), encoded by WP_080916819.1.

Genes: WP_080915406.1, WP_080916819.1

Subsystem: Glyoxylate Metabolism